Organism: Citrus clementina
Source: MapMan bin assignment (PLAZA 5.0)

Subunit d (2):
LOC18033829, LOC18044146

Subunit g (3):
- LOC18037423 (uncharacterized LOC18037423)
- LOC18055611 (uncharacterized LOC18055611)
- LOC18054392 (uncharacterized LOC18054392)

Subunit ATP6 (2):
LOC18039879, LOC18044487

MapMan bin: Cellular respiration > oxidative phosphorylation > ATP synthase complex > membrane MF0 subcomplex
Identifier: 2.4.6.1
Parent bin: Cellular respiration > oxidative phosphorylation > ATP synthase complex
Child terms with annotated genes: Cellular respiration > oxidative phosphorylation > ATP synthase complex > membrane MF0 subcomplex > subunit d (2); Cellular respiration > oxidative phosphorylation > ATP synthase complex > membrane MF0 subcomplex > subunit g (3); Cellular respiration > oxidative phosphorylation > ATP synthase complex > membrane MF0 subcomplex > subunit ATP6 (2)
